Organism: Durio zibethinus
Source: MapMan bin assignment (PLAZA 5.0)

Genes assigned to this bin (11):
Duzib168G0767, Duzib150G1472, Duzib084G0126, Duzib132G0085, Duzib147G0980, Duzib132G0104, Duzib248G0157, Duzib150G0019, Duzib170G1006, Duzib170G0455, Duzib205G2061

MapMan bin: Solute transport > primary active transport > P-type ATPase superfamily > P1 family > P1B-type heavy metal cation-transporting ATPase (HMA)
Identifier: 24.1.2.1.1
Parent bin: Solute transport > primary active transport > P-type ATPase superfamily > P1 family
